Nucleotide Salvage Pathway in Saccharopolyspora rectivirgula DSM 43747
Subsystem of EMBL GEMs Saccharopolyspora rectivirgula DSM 43747, a genome-scale metabolic model of Saccharopolyspora rectivirgula DSM 43747. It holds 85 reactions and 54 genes.
The model file names no subsystems; reactions are grouped by the subsystem or pathway that their identifiers have in BiGG, VMH, KEGG or MetaCyc, so a group may be only a fragment of its pathway.

1. Adenosine deaminase, EC 3.5.4.4
   Adenosine + H+ + H2O -> Inosine + Ammonium  (cytosol)
   Genes: WP_029721592.1

2. Inosine hydrolase, EC 3.2.2.8
   H2O + Inosine -> Hypoxanthine + D-Ribose  (cytosol)
   Genes: WP_029719768.1

3. Hypoxanthine dehydrogenase, EC 1.17.1.4
   H2O + Hypoxanthine + NAD+ -> H+ + NADH + Xanthine  (cytosol)
   Genes: WP_029720012.1 or WP_029722046.1

4. Purine-nucleoside phosphorylase (Xanthosine), EC 2.4.2.1
   Phosphate + Xanthosine <-> Alpha-D-Ribose 1-phosphate + Xanthine  (cytosol)
   Genes: WP_029722849.1

5. Purine-nucleoside phosphorylase (Adenosine), EC 2.4.2.1
   Adenosine + Phosphate <-> Adenine + Alpha-D-Ribose 1-phosphate  (cytosol)
   Genes: WP_029722849.1

6. Adenine deaminase, EC 3.5.4.2
   Adenine + H+ + H2O -> Hypoxanthine + Ammonium  (cytosol)
   Genes: WP_081722687.1

7. Hypoxanthine phosphoribosyltransferase (Hypoxanthine), EC 2.4.2.8
   Hypoxanthine + 5-Phospho-alpha-D-ribose 1-diphosphate -> IMP + Diphosphate  (cytosol)
   Genes: WP_029719801.1

8. Purine-nucleoside phosphorylase (Inosine), EC 2.4.2.15
   Inosine + Phosphate <-> Hypoxanthine + Alpha-D-Ribose 1-phosphate  (cytosol)
   Genes: WP_029722849.1

9. Purine-nucleoside phosphorylase (Deoxyinosine), EC 2.4.2.4
   Deoxyinosine + Phosphate <-> 2-Deoxy-D-ribose 1-phosphate + Hypoxanthine  (cytosol)
   Genes: WP_029722849.1

10. Purine-nucleoside phosphorylase (Deoxyadenosine), EC 2.4.2.1
   Deoxyadenosine + Phosphate <-> 2-Deoxy-D-ribose 1-phosphate + Adenine  (cytosol)
   Genes: WP_029722849.1

11. Purine-nucleoside phosphorylase (Deoxyguanosine), EC 2.4.2.4
   Deoxyguanosine + Phosphate <-> 2-Deoxy-D-ribose 1-phosphate + Guanine  (cytosol)
   Genes: WP_029722849.1

12. Thymidine phosphorylase, EC 2.4.2.4
   Phosphate + Thymidine <-> 2-Deoxy-D-ribose 1-phosphate + Thymine  (cytosol)
   Genes: WP_029721594.1

13. Guanine deaminase, EC 3.5.4.3
   Guanine + H+ + H2O -> Ammonium + Xanthine  (cytosol)
   Genes: WP_029722045.1

14. Xanthine dehydrogenase, EC 1.17.1.4
   H2O + NAD+ + Xanthine -> H+ + NADH + Urate  (cytosol)
   Genes: WP_029720012.1 or WP_029722046.1

15. Guanine phosphoribosyltransferase, EC 2.4.2.8
   Guanine + 5-Phospho-alpha-D-ribose 1-diphosphate -> GMP + Diphosphate  (cytosol)
   Genes: WP_029720262.1

16. Guanylate kinase (GMP:ATP), EC 2.7.4.8
   ATP + GMP <-> ADP + GDP  (cytosol)
   Genes: WP_029722977.1

17. Purine-nucleoside phosphorylase (Guanosine), EC 2.4.2.15
   Guanosine + Phosphate <-> Guanine + Alpha-D-Ribose 1-phosphate  (cytosol)
   Genes: WP_029722849.1

18. Adenine phosphoribosyltransferase, EC 2.4.2.8
   Adenine + 5-Phospho-alpha-D-ribose 1-diphosphate -> AMP + Diphosphate  (cytosol)
   Genes: WP_029720262.1

19. Adenylate kinase, EC 2.7.4.3
   AMP + ATP <-> 2 ADP  (cytosol)
   Genes: WP_029719716.1

20. Adentylate kinase (GTP), EC 2.7.4.4
   AMP + GTP <-> ADP + GDP  (cytosol)
   Genes: WP_029719716.1

21. Adenylate cyclase, EC 4.6.1.1
   ATP -> CAMP + Diphosphate  (cytosol)
   Genes: WP_029720525.1 or WP_029722705.1

22. 3',5'-cyclic-nucleotide phosphodiesterase, EC 3.1.4.53
   CAMP + H2O -> AMP + H+  (cytosol)
   Genes: WP_029719136.1

23. Adenosine kinase, EC 2.7.1.74
   Adenosine + ATP -> ADP + AMP + H+  (cytosol)
   Genes: WP_081722397.1

24. Ap4A synthetase, EC 2.7.7
   2 ATP + H+ -> P1,P4-Bis(5'-adenosyl) tetraphosphate + Diphosphate  (cytosol)
   Genes: WP_029719814.1

25. Ap4A hydrolase, EC 3.6.1.41
   P1,P4-Bis(5'-adenosyl) tetraphosphate + H2O -> 2 ADP + 2 H+  (cytosol)
   Genes: WP_081722672.1

26. ATP amine hydrolysis (spontaneous), EC 3.5.4.18
   ATP + H+ + H2O -> ITP + Ammonium  (cytosol)
   Genes: none (spontaneous)

27. Adentylate kinase (ITP)
   AMP + ITP <-> ADP + IDP  (cytosol)
   Genes: WP_029719716.1

28. Nucleoside-triphosphatase (ITP), EC 3.6.1.5
   H2O + ITP -> H+ + IDP + Phosphate  (cytosol)
   Genes: WP_029720352.1

29. Nucleoside triphosphate pyrophosphorylase (itp), EC 3.6.1.8
   H2O + ITP -> H+ + IMP + Diphosphate  (cytosol)
   Genes: WP_029721856.1 or WP_037331967.1

30. Cytosine deaminase, EC 3.5.4.1
   Cytosine + H+ + H2O -> Ammonium + Uracil  (cytosol)
   Genes: WP_029720413.1

31. Uracil phosphoribosyltransferase, EC 2.4.2.9
   5-Phospho-alpha-D-ribose 1-diphosphate + Uracil -> Diphosphate + UMP  (cytosol)
   Genes: WP_029720299.1 or WP_029722858.1

32. 5'-nucleotidase (UMP), EC 3.1.3.5
   H2O + UMP -> Phosphate + Uridine  (cytosol)
   Genes: WP_029722269.1 or WP_081722493.1

33. Uridine kinase  ATPUridine, EC 2.7.1.48
   ATP + Uridine -> ADP + H+ + UMP  (cytosol)
   Genes: WP_029722785.1

34. UMP kinase, EC 2.7.4.4
   ATP + UMP <-> ADP + UDP  (cytosol)
   Genes: WP_029722092.1 or WP_081722548.1

35. Uridine kinase (GTP:Uridine), EC 2.7.1.48
   GTP + Uridine -> GDP + H+ + UMP  (cytosol)
   Genes: WP_029722785.1

36. Cytidine deaminase, EC 3.5.4.5
   Cytidine + H+ + H2O -> Ammonium + Uridine  (cytosol)
   Genes: WP_029721595.1

37. ATP:cytidine 5'-phosphotransferase, EC 2.7.1.48
   ATP + Cytidine -> ADP + CMP + H+  (cytosol)
   Genes: WP_029722785.1

38. Cytidine kinase (GTP), EC 2.7.1.48
   Cytidine + GTP -> CMP + GDP + H+  (cytosol)
   Genes: WP_029722785.1

39. Cytidylate kinase (CMP), EC 2.7.4.25
   ATP + CMP <-> ADP + CDP  (cytosol)
   Genes: WP_081722548.1

40. Nucleoside-diphosphate kinase (ATP:CDP), EC 2.7.4.6
   ATP + CDP <-> ADP + CTP  (cytosol)
   Genes: WP_029720060.1

41. Nucleoside-triphosphatase (CTP), EC 3.6.1.5
   CTP + H2O -> CDP + H+ + Phosphate  (cytosol)
   Genes: WP_029720352.1

42. Ribonucleoside-diphosphate reductase (CDP), EC 1.17.4.1
   CDP + Reduced thioredoxin -> DCDP + H2O + Oxidized thioredoxin  (cytosol)
   Genes: WP_029719625.1 or WP_029720876.1 or (WP_029722804.1 and WP_081722682.1)

43. Cytidylate kinase (dCMP), EC 2.7.4.25
   ATP + DCMP <-> ADP + DCDP  (cytosol)
   Genes: WP_081722548.1

44. Nucleoside-diphosphate kinase (ATP:dCDP), EC 2.7.4.6
   ATP + DCDP <-> ADP + DCTP  (cytosol)
   Genes: WP_029720060.1

45. DCTP deaminase, EC 3.5.4.13
   DCTP + H+ + H2O -> DUTP + Ammonium  (cytosol)
   Genes: WP_029721167.1

46. DUTP diphosphatase, EC 3.6.1.23
   DUTP + H2O -> DUMP + H+ + Diphosphate  (cytosol)
   Genes: WP_029720937.1 or WP_037331967.1

47. 5'-nucleotidase (dUMP), EC 3.1.3.89
   DUMP + H2O -> Deoxyuridine + Phosphate  (cytosol)
   Genes: WP_029722269.1 or WP_081722493.1

48. Deoxyuridine kinase (ATP:Deoxyuridine), EC 2.7.1.21
   ATP + Deoxyuridine -> ADP + DUMP + H+  (cytosol)

49. Thymidylate synthase, EC 2.1.1.45
   DUMP + 5,10-Methylenetetrahydrofolate -> 7,8-Dihydrofolate + DTMP  (cytosol)
   Genes: WP_029719292.1

50. DTMP kinase, EC 2.7.4.9
   ATP + DTMP <-> ADP + DTDP  (cytosol)
   Genes: WP_029720535.1

51. Nucleoside-diphosphate kinase (ATP:dTDP), EC 2.7.4.6
   ATP + DTDP <-> ADP + DTTP  (cytosol)
   Genes: WP_029720060.1

52. Nucleoside triphosphate pyrophosphorylase (dttp), EC 3.6.1.19
   DTTP + H2O -> DTMP + H+ + Diphosphate  (cytosol)
   Genes: WP_037331967.1

53. 5'-nucleotidase (dTMP), EC 3.1.3.89
   DTMP + H2O -> Phosphate + Thymidine  (cytosol)
   Genes: WP_029722269.1 or WP_081722493.1

54. Nucleoside-diphosphate kinase (ATP:dUDP), EC 2.7.4.6
   ATP + DUDP <-> ADP + DUTP  (cytosol)
   Genes: WP_029720060.1

55. Nucleoside triphosphate pyrophosphorylase (dctp), EC 3.6.1.65
   DCTP + H2O -> DCMP + H+ + Diphosphate  (cytosol)
   Genes: WP_029719471.1 or WP_029721946.1 or WP_037331967.1

56. Nucleoside triphosphate pyrophosphorylase (ctp), EC 3.6.1.8
   CTP + H2O -> CMP + H+ + Diphosphate  (cytosol)
   Genes: WP_029719471.1 or WP_029721946.1 or WP_037331967.1

57. Diguanylate cyclase
   2 GTP -> 2 Diphosphate + Cyclic diguanosine monophosphate  (cytosol)
   Genes: WP_029719823.1 or WP_029720493.1 or WP_029721469.1 or WP_029722158.1 or WP_029722482.1 or WP_051388010.1 or WP_081722446.1 or WP_081722553.1 or WP_081722624.1

58. GTP diphosphohydrolase, EC 3.6.1.5
   GTP + 2 H2O -> GMP + 2 H+ + 2 Phosphate  (cytosol)
   Genes: WP_029720263.1

59. GTP amine hydrolysis (spontaneous)
   GTP + H+ + H2O -> Ammonium + XTP  (cytosol)
   Genes: none (spontaneous)

60. Nucleoside triphosphate pyrophosphorylase (xtp), EC 3.6.1.66
   H2O + XTP -> H+ + Diphosphate + Xanthosine 5'-phosphate  (cytosol)
   Genes: WP_029721856.1

61. Guanylate cyclase, EC 4.6.1.2
   GTP -> 3',5'-Cyclic GMP + Diphosphate  (cytosol)
   Genes: WP_029720525.1

62. 3',5'-cyclic-nucleotide phosphodiesterase, EC 3.1.4.35
   3',5'-Cyclic GMP + H2O -> GMP + H+  (cytosol)
   Genes: WP_029719136.1

63. Linear diguanylate phosphodiesterase
   H2O + 5-Phosphoguanylyl(3->5)guanosine -> 2 GMP + H+  (cytosol)

64. Nucleoside-diphosphate kinase (ATP:GDP), EC 2.7.4.6
   ATP + GDP <-> ADP + GTP  (cytosol)
   Genes: WP_029720060.1

65. Nucleoside-diphosphate kinase (ATP:UDP), EC 2.7.4.6
   ATP + UDP <-> ADP + UTP  (cytosol)
   Genes: WP_029720060.1

66. Nucleoside triphosphate pyrophosphorylase (utp), EC 3.6.1.8
   H2O + UTP -> H+ + Diphosphate + UMP  (cytosol)
   Genes: WP_037331967.1

67. Nicotinate-nucleotide adenylyltransferase, EC 2.7.7.18
   ATP + H+ + Nicotinate D-ribonucleotide <-> Deamino-NAD+ + Diphosphate  (cytosol)
   Genes: WP_051387711.1

68. Nucleoside-triphosphatase (GTP), EC 3.6.5.6
   GTP + H2O -> GDP + H+ + Phosphate  (cytosol)
   Genes: WP_029720352.1

69. Nucleoside triphosphate pyrophosphorylase (gtp), EC 3.6.1.8
   GTP + H2O -> GMP + H+ + Diphosphate  (cytosol)
   Genes: WP_037331967.1

70. Nucleoside triphosphate pyrophosphorylase (atp), EC 3.6.1.8
   ATP + H2O -> AMP + H+ + Diphosphate  (cytosol)
   Genes: WP_037331967.1

71. Nucleoside triphosphate tripolyhydrolase
   GTP + H2O -> Guanosine + Inorganic triphosphate  (cytosol)
   Genes: WP_029722842.1

72. Ribonucleoside-diphosphate reductase (ADP), EC 1.17.4.1
   ADP + Reduced thioredoxin -> DADP + H2O + Oxidized thioredoxin  (cytosol)
   Genes: WP_029719625.1 or WP_029720876.1 or (WP_029722804.1 and WP_081722682.1)

73. Deoxyadenylate kinase, EC 2.7.4.3
   ATP + DAMP <-> ADP + DADP  (cytosol)
   Genes: WP_029720479.1

74. Nucleoside-diphosphate kinase (ATP:dADP), EC 2.7.4.6
   ATP + DADP <-> ADP + DATP  (cytosol)
   Genes: WP_029720060.1

75. DATP amine hydrolysis (spontaneous)
   DATP + H+ + H2O -> DITP + Ammonium  (cytosol)
   Genes: none (spontaneous)

76. Nucleoside triphosphate pyrophosphorylase (ditp), EC 3.6.1.66
   DITP + H2O -> DIMP + H+ + Diphosphate  (cytosol)
   Genes: WP_029721856.1 or WP_037331967.1

77. 5'-nucleotidase (dIMP)
   DIMP + H2O -> Deoxyinosine + Phosphate  (cytosol)

78. Nucleoside triphosphate pyrophosphorylase (datp), EC 3.6.1.19
   DATP + H2O -> DAMP + H+ + Diphosphate  (cytosol)
   Genes: WP_037331967.1

79. Ribonucleoside-diphosphate reductase (GDP), EC 1.17.4.1
   GDP + Reduced thioredoxin -> DGDP + H2O + Oxidized thioredoxin  (cytosol)
   Genes: WP_029719625.1 or WP_029720876.1 or (WP_029722804.1 and WP_081722682.1)

80. Deoxyguanylate kinase (dGMP:ATP), EC 2.7.4.8
   ATP + DGMP <-> ADP + DGDP  (cytosol)
   Genes: WP_029722977.1

81. Nucleoside-diphosphate kinase (ATP:dGDP), EC 2.7.4.6
   ATP + DGDP <-> ADP + DGTP  (cytosol)
   Genes: WP_029720060.1

82. Nucleoside triphosphate pyrophosphorylase (dgtp), EC 3.6.1.19
   DGTP + H2O -> DGMP + H+ + Diphosphate  (cytosol)
   Genes: WP_037331967.1

83. Nucleoside triphosphate tripolyhydrolase, EC 3.1.5.1
   DGTP + H2O -> Deoxyguanosine + Inorganic triphosphate  (cytosol)
   Genes: WP_029722842.1

84. Ribonucleoside-diphosphate reductase (UDP), EC 1.17.4.1
   Reduced thioredoxin + UDP -> DUDP + H2O + Oxidized thioredoxin  (cytosol)
   Genes: WP_029719625.1 or WP_029720876.1 or (WP_029722804.1 and WP_081722682.1)

85. Xanthosine hydrolase, EC 3.2.2.1
   H2O + Xanthosine -> D-Ribose + Xanthine  (cytosol)
   Genes: WP_029719768.1